Pathway: Valine, leucine and isoleucine biosynthesis - Spongiibacter sp. IMCC21906
KEGG pathway spoi00290
Organism: Spongiibacter sp. IMCC21906 (Prokaryotes > Bacteria > other Gammaproteobacteria > Spongiibacter)
The steps and any description are KEGG's general ones. This genome's genes are matched to them by orthology.
Class: Metabolism > Amino acid metabolism

## Valine/isoleucine biosynthesis, pyruvate => valine / 2-oxobutanoate => isoleucine (module M00019, complete in this genome)
1. Pyruvate => (S)-2-Acetolactate. (S)-2-Acetolactate + CO2 <=> 2 Pyruvate (R00226, EC 2.2.1.6). Catalysed by acetolactate synthase I/II/III large subunit: IMCC21906_01310; acetolactate synthase I/III small subunit: IMCC21906_01311.
2. (S)-2-Acetolactate <=> 3-Hydroxy-3-methyl-2-oxobutanoic acid (R05071, EC 1.1.1.86). Catalysed by ketol-acid reductoisomerase: IMCC21906_02555, IMCC21906_02571.
3. 3-Hydroxy-3-methyl-2-oxobutanoic acid <=> (R)-2,3-Dihydroxy-3-methylbutanoate. (R)-2,3-Dihydroxy-3-methylbutanoate + NADP+ <=> 3-Hydroxy-3-methyl-2-oxobutanoic acid + NADPH + H+ (R04440, EC 1.1.1.86). Catalysed by ketol-acid reductoisomerase: IMCC21906_02555, IMCC21906_02571.
- Alternative to steps 2-3: (S)-2-Acetolactate => (R)-2,3-Dihydroxy-3-methylbutanoate. (R)-2,3-Dihydroxy-3-methylbutanoate + NADP+ <=> (S)-2-Acetolactate + NADPH + H+ (R04439, EC 1.1.1.86). Catalysed by ketol-acid reductoisomerase: IMCC21906_02555, IMCC21906_02571.
4. (R)-2,3-Dihydroxy-3-methylbutanoate => 3-Methyl-2-oxobutanoic acid. (R)-2,3-Dihydroxy-3-methylbutanoate <=> 3-Methyl-2-oxobutanoic acid + H2O (R04441, EC 4.2.1.9). Catalysed by dihydroxy-acid dehydratase: IMCC21906_00598.
5. 3-Methyl-2-oxobutanoic acid => L-Valine. L-Valine + 2-Oxoglutarate <=> 3-Methyl-2-oxobutanoic acid + L-Glutamate (R01214, EC 2.6.1.42). Catalysed by branched-chain amino acid aminotransferase: IMCC21906_00277.
6. New starting compound: 2-Oxobutanoate => (S)-2-Aceto-2-hydroxybutanoate. Pyruvate + 2-Oxobutanoate <=> (S)-2-Aceto-2-hydroxybutanoate + CO2 (R08648, EC 2.2.1.6). Catalysed by acetolactate synthase I/II/III large subunit: IMCC21906_01310; acetolactate synthase I/III small subunit: IMCC21906_01311.
7. (S)-2-Aceto-2-hydroxybutanoate <=> (R)-3-Hydroxy-3-methyl-2-oxopentanoate (R05069, EC 1.1.1.86). Catalysed by ketol-acid reductoisomerase: IMCC21906_02555, IMCC21906_02571.
8. (R)-3-Hydroxy-3-methyl-2-oxopentanoate <=> (R)-2,3-Dihydroxy-3-methylpentanoate. (R)-2,3-Dihydroxy-3-methylpentanoate + NADP+ <=> (R)-3-Hydroxy-3-methyl-2-oxopentanoate + NADPH + H+ (R05068, EC 1.1.1.86). Catalysed by ketol-acid reductoisomerase: IMCC21906_02555, IMCC21906_02571.
9. (R)-2,3-Dihydroxy-3-methylpentanoate => (S)-3-Methyl-2-oxopentanoic acid. (R)-2,3-Dihydroxy-3-methylpentanoate <=> (S)-3-Methyl-2-oxopentanoic acid + H2O (R05070, EC 4.2.1.9). Catalysed by dihydroxy-acid dehydratase: IMCC21906_00598.
10. (S)-3-Methyl-2-oxopentanoic acid => L-Isoleucine. L-Isoleucine + 2-Oxoglutarate <=> (S)-3-Methyl-2-oxopentanoic acid + L-Glutamate (R02199, EC 2.6.1.42). Catalysed by branched-chain amino acid aminotransferase: IMCC21906_00277.

## Leucine biosynthesis, 2-oxoisovalerate => 2-oxoisocaproate (module M00432, complete in this genome)
1. 3-Methyl-2-oxobutanoic acid + Acetyl-CoA => alpha-Isopropylmalate. alpha-Isopropylmalate + CoA <=> Acetyl-CoA + 3-Methyl-2-oxobutanoic acid + H2O (R01213, EC 2.3.3.13). Catalysed by 2-isopropylmalate synthase: IMCC21906_02603.
2. alpha-Isopropylmalate <=> (2R,3S)-3-Isopropylmalate. alpha-Isopropylmalate <=> 2-Isopropylmaleate + H2O (R03968, EC 4.2.1.33). Catalysed by 3-isopropylmalate/(R)-2-methylmalate dehydratase large subunit: IMCC21906_02308; 3-isopropylmalate/(R)-2-methylmalate dehydratase small subunit: IMCC21906_02307. Then: (2R,3S)-3-Isopropylmalate <=> 2-Isopropylmaleate + H2O (R04001, EC 4.2.1.33). Catalysed by 3-isopropylmalate/(R)-2-methylmalate dehydratase large subunit: IMCC21906_02308; 3-isopropylmalate/(R)-2-methylmalate dehydratase small subunit: IMCC21906_02307.
3. (2R,3S)-3-Isopropylmalate => 4-Methyl-2-oxopentanoate. (2R,3S)-3-Isopropylmalate + NAD+ <=> (2S)-2-Isopropyl-3-oxosuccinate + NADH + H+ (R04426, EC 1.1.1.85). Catalysed by 3-isopropylmalate dehydrogenase: IMCC21906_02306. Then: 4-Methyl-2-oxopentanoate + CO2 <=> (2S)-2-Isopropyl-3-oxosuccinate (R01652). Non-enzymatic.

## Isoleucine biosynthesis, pyruvate => 2-oxobutanoate (module M00535, partly present)
1. Pyruvate => (R)-2-Methylmalate. Reaction R07399. No gene is listed for this step.
2. (R)-2-Methylmalate => 2-Methylmaleate. (R)-2-Methylmalate <=> 2-Methylmaleate + H2O (R03896, EC 4.2.1.35). Catalysed by 3-isopropylmalate/(R)-2-methylmalate dehydratase large subunit: IMCC21906_02308; 3-isopropylmalate/(R)-2-methylmalate dehydratase small subunit: IMCC21906_02307.
3. 2-Methylmaleate => D-erythro-3-Methylmalate. 2-Methylmaleate + H2O <=> D-erythro-3-Methylmalate (R03898, EC 4.2.1.35). Catalysed by 3-isopropylmalate/(R)-2-methylmalate dehydratase large subunit: IMCC21906_02308; 3-isopropylmalate/(R)-2-methylmalate dehydratase small subunit: IMCC21906_02307.
4. D-erythro-3-Methylmalate => 2-Oxobutanoate. 2-Oxobutanoate + CO2 + NADH + H+ <=> D-erythro-3-Methylmalate + NAD+ (R00994, EC 1.1.1.85). Catalysed by 3-isopropylmalate dehydrogenase: IMCC21906_02306.

## Further reactions
- L-Threonine => 2-Oxobutanoate. L-Threonine <=> 2-Oxobutanoate + Ammonia (R00996, EC 4.3.1.19). Catalysed by threonine dehydratase: IMCC21906_00780.
- 3-Methyl-2-oxobutanoic acid <=> L-Valine. L-Valine + Pyruvate <=> 3-Methyl-2-oxobutanoic acid + L-Alanine (R01215, EC 2.6.1.66). Catalysed by alanine-synthesizing transaminase: IMCC21906_02188.
- L-Leucine <=> 4-Methyl-2-oxopentanoate. L-Leucine + 2-Oxoglutarate <=> 4-Methyl-2-oxopentanoate + L-Glutamate (R01090, EC 2.6.1.42). Catalysed by branched-chain amino acid aminotransferase: IMCC21906_00277.

## Compounds on the reference map, across all species
Pyruvate; Acetyl-CoA; 2-Oxobutanoate; L-Leucine; 3-Methyl-2-oxobutanoic acid; L-Valine; L-Threonine; 4-Methyl-2-oxopentanoate; L-Isoleucine; (S)-3-Methyl-2-oxopentanoic acid; 2-Methylmaleate; alpha-Isopropylmalate; (R)-2-Methylmalate; 2-Isopropylmaleate; 3-Hydroxy-3-methyl-2-oxobutanoic acid; (2S)-2-Isopropyl-3-oxosuccinate; (R)-2,3-Dihydroxy-3-methylbutanoate; (2R,3S)-3-Isopropylmalate; (S)-2-Aceto-2-hydroxybutanoate; (R)-2,3-Dihydroxy-3-methylpentanoate; (S)-2-Acetolactate; D-erythro-3-Methylmalate; (R)-3-Hydroxy-3-methyl-2-oxopentanoate

## Modules complete in this genome
- Valine/isoleucine biosynthesis, pyruvate => valine / 2-oxobutanoate => isoleucine (M00019)
- Isoleucine biosynthesis, threonine => 2-oxobutanoate => isoleucine (M00570)
- Leucine biosynthesis, 2-oxoisovalerate => 2-oxoisocaproate (M00432)

## Related pathways
- Glycine, serine and threonine metabolism; Valine, leucine and isoleucine degradation; Pyruvate metabolism
